Organism: Gymnopilus dilepis. Proteins placed by automatic annotation (unreviewed entries).

Sub-pathway: phosphatidylglycerol from CDP-diacylglycerol
Step 1 of 2: CDP-diacylglycerol--glycerol-3-phosphate 1-phosphatidyltransferase (EC 2.7.8.5). Genes: CVT26_014427 (A0A409X1V8)
  a CDP-1,2-diacyl-sn-glycerol + sn-glycerol 3-phosphate = a 1,2-diacyl-sn-glycero-3-phospho-(1'-sn-glycero-3'-phosphate) + CMP + H(+) [RHEA:12593]

Pathway: phosphatidylglycerol biosynthesis (phospholipid metabolism) in Gymnopilus dilepis.
